Pathway: Streptomycin biosynthesis - Methanocaldococcus vulcanius
KEGG pathway mvu00521
Organism: Methanocaldococcus vulcanius (Prokaryotes > Archaea > Methanobacteriota > Methanocaldococcus)
Projected from a reference pathway through KEGG orthologs, so not all of it need apply to this organism.
Class: Metabolism > Biosynthesis of other secondary metabolites

[Reactions]
  D-Glucose 1-phosphate => dTDP-glucose. dTTP + D-Glucose 1-phosphate <=> Diphosphate + dTDP-glucose (R02328, EC 2.7.7.24). Catalysed by UDP-N-acetylglucosamine diphosphorylase / glucose-1-phosphate thymidylyltransferase / UDP-N-acetylgalactosamine diphosphorylase / glucosamine-1-phosphate N-acetyltransferase / galactosamine-1-phosphate N-acetyltransferase: Metvu_1273.
  1D-myo-Inositol 3-phosphate => myo-Inositol. 1D-myo-Inositol 3-phosphate + H2O <=> myo-Inositol + Orthophosphate (R01187, EC 3.1.3.25). Catalysed by myo-inositol-1(or 4)-monophosphatase: Metvu_1107.
